A KEGG organism pathway
Organism: Prunus mume (Japanese apricot) (Eukaryotes > Plants > Eudicots > Rose family)
The steps and any description are KEGG's general ones. This genome's genes are matched to them by orthology.

Genes:
* SCY1 (103323328): preprotein translocase subunit SCY1, chloroplastic [K10956]
* 103324898: protein transport protein Sec61 subunit alpha [K10956]
* 103325971: protein transport protein Sec61 subunit alpha [K10956]
* 103342712: protein transport protein Sec61 subunit alpha-like [K10956]
* LOC103325033 (103325033): LOW QUALITY PROTEIN: protein transport protein Sec61 subunit beta [K09481]
* LOC103331695 (103331695): protein transport protein Sec61 subunit beta [K09481]
* 103330330: protein transport protein Sec61 subunit gamma [K07342]
* 103335672: uncharacterized protein LOC103335672 isoform X1 [K07342]
* 103336992: protein transport protein Sec61 subunit gamma-like [K07342]
* 103326842: uncharacterized protein LOC103326842 [K12275]
* LOC103333710 (103333710): dnaJ protein ERDJ2A-like [K09540]
* 103332361: dolichyl-diphosphooligosaccharide--protein glycosyltransferase subunit 1B [K12666]
* 103336642: dolichyl-diphosphooligosaccharide--protein glycosyltransferase subunit 1A [K12666]
* HAP6 (103334461): dolichyl-diphosphooligosaccharide--protein glycosyltransferase subunit 2 [K12667]
* 103327195: dolichyl-diphosphooligosaccharide--protein glycosyltransferase subunit DAD1 [K12668]
* 103342703: dolichyl-diphosphooligosaccharide--protein glycosyltransferase subunit DAD1-like [K12668]
* 103335548: dolichyl-diphosphooligosaccharide--protein glycosyltransferase 48 kDa subunit-like [K12670]
* 103340039: dolichyl-diphosphooligosaccharide--protein glycosyltransferase 48 kDa subunit-like [K12670]
* STT3B (103338863): dolichyl-diphosphooligosaccharide--protein glycosyltransferase subunit STT3B [K07151; EC 2.4.99.18]
* STT3A (103340841): dolichyl-diphosphooligosaccharide--protein glycosyltransferase subunit STT3A [K07151; EC 2.4.99.18]
* 103324499: probable dolichyl-diphosphooligosaccharide--protein glycosyltransferase subunit 3B [K19478]
* 103323625: oligosaccharyltransferase complex subunit ostc [K26501]
* 103340684: transmembrane protein 258 [K26502]
* 103322046: mannosyl-oligosaccharide glucosidase GCS1-like [K01228; EC 3.2.1.106]
* 103322055: mannosyl-oligosaccharide glucosidase GCS1-like [K01228; EC 3.2.1.106]
* 103329014: heat shock 70 kDa protein 17 [K09486]
* LOC103337817 (103337817): luminal-binding protein 5 [K09490; EC 5.6.1.10]
* BIP3 (103344590): luminal-binding protein 5 isoform X1 [K09490; EC 5.6.1.10]
* ATERDJ3B (103334040): dnaJ protein ERDJ3B [K09517]
* P58IPK (103342119): dnaJ protein P58IPK homolog [K09523]

The pathway described above: Protein processing in endoplasmic reticulum - Prunus mume (Japanese apricot)
KEGG pathway pmum04141
Class: Genetic Information Processing > Folding, sorting and degradation
